Phosphatidylethanolamine biosynthesis in Ramlibacter tataouinensis

Class: Phospholipid metabolism. Proteins placed by automatic annotation (unreviewed entries).

Sub-pathway: phosphatidylethanolamine from CDP-diacylglycerol
Step 2 of 2: phosphatidylserine decarboxylase (EC 4.1.1.65). Genes: psd (UC35_08470, A0A127JSE5)
  a 1,2-diacyl-sn-glycero-3-phospho-L-serine + H(+) = a 1,2-diacyl-sn-glycero-3-phosphoethanolamine + CO2 [RHEA:20828]
